PSMD13
Organism: Homo sapiens
Evidence: text mining, prediction, high-throughput screens or automatic expansion of pathway diagrams; not curated as such by hand
Identifier: Q9UNM6
Protein name: 26S proteasome non-ATPase regulatory subunit 13

Text-mined or predicted regulation:
1. E2F4 (Transcription factor E2F4) regulates transcription of PSMD13 [ARACNe-GTEx, HTRIdb, PAZAR, DoRothEA confidence D; PMID 17531812]
2. EGR1 (Early growth response protein 1) regulates transcription of PSMD13 [ENCODE-proximal, PAZAR, DoRothEA confidence D; PMID 20690147]
3. Transcription factors without a cited paper, each regulates transcription of PSMD13: CTCF, ETS1, FOXA1, RUNX1, TFAP2C, ZNF263 [PAZAR, DoRothEA confidence D]